Urea degradation in Roseisalinus antarcticus

Class: Nitrogen metabolism. Proteins placed by automatic annotation (unreviewed entries).

Sub-pathway: CO(2) and NH(3) from urea (urease route)
Step 1 of 1: urease (EC 3.5.1.5). Genes: ureB1 (ROA7023_02280, A0A1Y5SYX4), ureC1 (ROA7023_02285, A0A1Y5T1Y3), ureA (ROA7023_02279, A0A1Y5T431)
  urea + 2 H2O + H(+) = hydrogencarbonate + 2 NH4(+) [RHEA:20557]
